Intracellular auxin transport

Organism: Brassica napus
Source: Plant Reactome R-BNA-8868949; GO: obsolete auxin homeostasis (GO:0010252)

Inferred computationally, by protein orthology, from the curated rice pathway; names of forms and residue numbers follow that pathway's proteins.

Parent pathway: Auxin transport

Steps (the source gives no order):

(1) PIN LIKES mediated auxin transport from endoplasmic reticulum to cytosol
IAA [endoplasmic reticulum lumen] -> IAA [cytosol]
Enzyme or catalyst: PILS homolog auxin transporter [endoplasmic reticulum membrane], auxin transmembrane transporter activity
Where:
  IAA = indole-3-acetic acid
  PILS homolog auxin transporter = any of Homologues of PILS1, Homologues of PILS2, Homologues of PILS6a, Homologues of PILS7a
  Homologues of PILS1 = any of GSBRNA2T00043175001, BNAA07G21340D, GSBRNA2T00143798001, GSBRNA2T00047819001, BNAA07G32840D, LOC125582543
  Homologues of PILS2 = any of BNAA07G29130D, BNAC06G32240D
  Homologues of PILS6a = any of LOC106390097, BNAC05G25100D, LOC106416671, LOC106427498
  Homologues of PILS7a = any of LOC106379689, LOC106447259, BNAC09G08360D, BNAC09G09390D, GSBRNA2T00013056001, GSBRNA2T00005631001, LOC106366379, GSBRNA2T00016405001

(2) IAA transport from vacuolar lumen to cytoplasm: WAT1 mediated
IAA [plant-type vacuole lumen] -> IAA [cytosol]
Enzyme or catalyst: Homologues of WAT1 homolog [plant-type vacuole membrane], auxin transmembrane transporter activity
Where:
  Homologues of WAT1 homolog = any of LOC106355722, GSBRNA2T00087580001, LOC106354494, LOC106353537, GSBRNA2T00067173001, GSBRNA2T00012398001

Genes (26): BNAA07G21340D, BNAA07G29130D, BNAA07G32840D, BNAC05G25100D, BNAC06G32240D, BNAC09G08360D, BNAC09G09390D, GSBRNA2T00005631001, GSBRNA2T00012398001, GSBRNA2T00013056001, GSBRNA2T00016405001, GSBRNA2T00043175001, GSBRNA2T00047819001, GSBRNA2T00067173001, GSBRNA2T00087580001, GSBRNA2T00143798001, LOC106353537, LOC106354494, LOC106355722, LOC106366379, LOC106379689, LOC106390097, LOC106416671, LOC106427498, LOC106447259, LOC125582543